One subsystem of Gut microbiome atlas model msp_0704, a genome-scale metabolic model of unclassified Clostridiales 5 (metagenomic species pangenome msp_0704): 3 reactions.
The model file names no subsystems; reactions are grouped by the subsystem or pathway that their identifiers have in BiGG, VMH, KEGG or MetaCyc, so a group may be only a fragment of its pathway.

1. 3'-Phospho-5'-adenylyl sulfate 3'(2')-phosphohydrolase, EC 3.1.3.7
   H2O + 3-phosphoadenylylsulfate -> Phosphate + H+ + APS  (cytosol)

2. Sulfite:oxygen oxidoreductase, EC 1.8.3.1
   H2O + O2 + Sulfite -> H2O2 + Sulfate + H+  (cytosol)

3. hydrogen-sulfide:NADP+ oxidoreductase, EC 1.8.1.2, 1.8.2.2
   3 NADPH + 4 H+ + Sulfite -> 3 H2O + 3 NADP + H2S  (cytosol)

Subsystem: Sulfur metabolism